3,4-dihydroxybenzoate biosynthesis in Verruconis gallopava

Class: Aromatic compound metabolism. Proteins placed by automatic annotation (unreviewed entries).

Sub-pathway: 3,4-dihydroxybenzoate from 3-dehydroquinate
Step 1 of 2: 3-dehydroquinate dehydratase (EC 4.2.1.10). Genes: qutE (PV09_01116, A0A0D2ANS8)
  3-dehydroquinate = 3-dehydroshikimate + H2O [RHEA:21096]
